Organism: Meridianimarinicoccus roseus. Proteins placed by automatic annotation (unreviewed entries).

Sub-pathway: L-serine from 3-phospho-D-glycerate
Step 1 of 3: phosphoglycerate dehydrogenase (EC 1.1.1.95). Genes: DKT77_09550 (A0A2V2LCE7)
  (2R)-3-phosphoglycerate + NAD(+) = 3-phosphooxypyruvate + NADH + H(+) [RHEA:12641]
Step 2 of 3: phosphoserine transaminase (EC 2.6.1.52). Genes: DKT77_09545 (A0A2V2LFY7)
  O-phospho-L-serine + 2-oxoglutarate = 3-phosphooxypyruvate + L-glutamate [RHEA:14329]
Step 3 of 3: phosphoserine phosphatase (EC 3.1.3.3). Genes: serB (DKT77_09725, A0A2V2LH70)
  O-phospho-L-serine + H2O = L-serine + phosphate [RHEA:21208]
  O-phospho-D-serine + H2O = D-serine + phosphate [RHEA:24873]

Pathway: L-serine biosynthesis (amino-acid biosynthesis) in Meridianimarinicoccus roseus.
